Membrane Lipid Metabolism in Basilea psittacipulmonis DSM 24701
Subsystem of EMBL GEMs Basilea psittacipulmonis DSM 24701, a genome-scale metabolic model of Basilea psittacipulmonis DSM 24701. It holds 15 reactions and 14 genes.
The model file names no subsystems; reactions are grouped by the subsystem or pathway that their identifiers have in BiGG, VMH, KEGG or MetaCyc, so a group may be only a fragment of its pathway.

1. Acetyl-CoA C-acyltransferase (decanoyl-CoA) (r) (ACACT5r), EC 2.3.1.9
   3-Oxododecanoyl-CoA + CoA => Acetyl-CoA + Decanoyl-CoA (n-C10:0CoA)  (cytosol)

2. Acetyl-CoA C-acyltransferase (butanoyl-CoA) (r) (ACACT2r), EC 2.3.1.9
   Acetyl-CoA + Butanoyl-CoA <=> 3-Oxohexanoyl-CoA + CoA  (cytosol)

3. Acetyl-CoA carboxylase (ACCOAC), EC 6.4.1.2
   Acetyl-CoA + ATP + Bicarbonate => ADP + H+ + Malonyl-CoA + Phosphate  (cytosol)
   Genes: WP_038498325.1 and WP_038498697.1 and WP_038498701.1 and WP_038500007.1

4. Malonyl-CoA-ACP transacylase (MCOATA), EC 2.3.1.86
   Acyl carrier protein + Malonyl-CoA <=> CoA + Malonyl-[acyl-carrier protein]  (cytosol)
   Genes: WP_038501842.1 or (WP_038501069.1 and WP_038501842.1)

5. Fatty acid biosynthesis (n-C12:0) (C120SN)
   Acetoacetyl-ACP + 14 H+ + 4 Malonyl-[acyl-carrier protein] + 10 NADPH => 4 Acyl carrier protein + 4 CO2 + Dodecanoyl-ACP (n-C12:0ACP) + 5 H2O + 10 NADP+  (cytosol)
   Genes: (WP_038499578.1 and WP_038500536.1 and WP_038501066.1 and WP_038501072.1) or (WP_038499578.1 and WP_038500536.1 and WP_038501072.1 and WP_038501138.1)

6. Acetyl-CoA ACP transacylase (ACOATA), EC 2.3.1.86
   Acyl carrier protein + Acetyl-CoA <=> Acetyl-ACP + CoA  (cytosol)
   Genes: WP_038501066.1 or WP_038501075.1 or WP_038501128.1 or WP_038501138.1 or (WP_038501069.1 and WP_038501075.1)

7. Beta-ketoacyl-ACP synthase (KAS14), EC 2.3.1.86
   Acetyl-ACP + H+ + Malonyl-[acyl-carrier protein] => Acyl carrier protein + Acetoacetyl-ACP + CO2  (cytosol)
   Genes: WP_038501066.1 or WP_038501075.1 or WP_038501128.1 or WP_038501138.1

8. Fatty acid biosynthesis (n-C14:0) (C140SN)
   Acetoacetyl-ACP + 17 H+ + 5 Malonyl-[acyl-carrier protein] + 12 NADPH => 5 Acyl carrier protein + 5 CO2 + 6 H2O + Myristoyl-ACP (n-C14:0ACP) + 12 NADP+  (cytosol)
   Genes: (WP_038499578.1 and WP_038500536.1 and WP_038501066.1 and WP_038501072.1) or (WP_038499578.1 and WP_038500536.1 and WP_038501072.1 and WP_038501138.1)

9. Fatty acid biosynthesis (n-C16:0) (C160SN)
   Acetoacetyl-ACP + 20 H+ + 6 Malonyl-[acyl-carrier protein] + 14 NADPH => 6 Acyl carrier protein + 6 CO2 + 7 H2O + 14 NADP+ + Palmitoyl-ACP (n-C16:0ACP)  (cytosol)
   Genes: (WP_038499578.1 and WP_038500536.1 and WP_038501066.1 and WP_038501072.1) or (WP_038499578.1 and WP_038500536.1 and WP_038501072.1 and WP_038501138.1)

10. 3-hydroxy-myristoyl-ACP synthesis (KAS16)
   Dodecanoyl-ACP (n-C12:0ACP) + 2 H+ + Malonyl-[acyl-carrier protein] + NADPH => (R)-3-Hydroxytetradecanoyl-[acyl-carrier protein] + Acyl carrier protein + CO2 + NADP+  (cytosol)
   Genes: (WP_038501066.1 and WP_038501072.1) or (WP_038501072.1 and WP_038501138.1)

11. Beta-ketoacyl-ACP synthase (2) (KAS15), EC 2.3.1.180
   Acetyl-CoA + H+ + Malonyl-[acyl-carrier protein] => Acetoacetyl-ACP + CO2 + CoA  (cytosol)
   Genes: WP_038501066.1 or WP_038501075.1 or WP_038501128.1

12. Malonyl-ACP decarboxylase (MACPD), EC 4.1.1.87
   H+ + Malonyl-[acyl-carrier protein] => Acetyl-ACP + CO2  (cytosol)
   Genes: WP_038501066.1 or WP_038501075.1 or WP_038501128.1 or WP_038501138.1

13. Acyl-CoA dehydrogenase (butanoyl-CoA) (ACOAD1f), EC 1.3.99.3
   Butanoyl-CoA + FAD <=> Crotonoyl-CoA + FADH2  (cytosol)

14. CDP-Diacylglycerol pyrophostatase (Ecoli) (CDAPPA_EC)
   H2O + 0.02 CDPdiacylglycerol (E coli) => CMP + 2 H+ + 0.02 Phosphatidate (E.coli)  (cytosol)

15. CDP-Diacylglycerol synthetase (Ecoli) (DASYN_EC)
   CTP + H+ + 0.02 Phosphatidate (E.coli) <=> Diphosphate + 0.02 CDPdiacylglycerol (E coli)  (cytosol)
   Genes: WP_038499561.1